Pyridoxal 5'-phosphate biosynthesis

Organism: Nicotiana attenuata
Source: Plant Reactome R-NAT-1119594; GO: pyridoxal 5'-phosphate biosynthetic process (GO:0042823)

Inferred computationally, by protein orthology, from the curated rice pathway; names of forms and residue numbers follow that pathway's proteins.

Part of: Cofactor biosyntheses

Steps (the source gives no order):

Step 1: 1-deoxy-D-xylulose-5-phosphate synthase
Equation: D-glyceraldehyde-3-phosphate + PYR => 1-deoxy-D-xylulose 5-phosphate + CO2
Location: cytosol
Catalysed by: 1-deoxy-D-xylulose-5-phosphate synthase, 1-deoxy-D-xylulose-5-phosphate synthase activity (EC 2.2.1.7)
Where:
  D-glyceraldehyde-3-phosphate = glyceraldehyde 3-phosphate
  PYR = pyruvate
  1-deoxy-D-xylulose-5-phosphate synthase = any of TKT2_4, TKT2_0
Leads on, in another pathway, to: 2-C-methyl-D-erythritol-4-phosphate+NADP+->1-deoxy-D-xylulose 5-phosphate+NADPH (in Methylerythritol phosphate pathway)

Step 2: pyridoxal 5'-phosphate synthase
Equation: PDXP + O2 => H2O2 + PXLP
Location: cytosol
Catalysed by: pyridoxal 5'-phosphate synthase, pyridoxamine phosphate oxidase activity (EC 1.4.3.5)
Where:
  PDXP = pyridoxine 5'-phosphate
  PXLP = pyridoxal 5'-phosphate(2-)
  pyridoxal 5'-phosphate synthase = any of LOC109209270, Homologues of pyridoxamine 5'-phosphate oxidase family protein (LOC_OS02G05500.1), Homologues of pyridoxamine 5'-phosphate oxidase family protein (LOC_OS10G23120.1)
  Homologues of pyridoxamine 5'-phosphate oxidase family protein (LOC_OS02G05500.1) = any of LOC109216349, LOC109227356
  Homologues of pyridoxamine 5'-phosphate oxidase family protein (LOC_OS10G23120.1) = any of PPOX1_1, PPOX1_0

Genes (7): LOC109209270, LOC109216349, LOC109227356, PPOX1_0, PPOX1_1, TKT2_0, TKT2_4